MapMan bin: Cytoskeleton organisation > microfilament network > actin polymerisation > Arp2/3 actin polymerization initiation complex > component ArpC4
Species: Malus domestica
Database: MapMan bin assignment (PLAZA 5.0)
Identifier: 20.2.2.1.6
Parent bin: Cytoskeleton organisation > microfilament network > actin polymerisation > Arp2/3 actin polymerization initiation complex

Genes assigned to this bin (1):
- MD04G1012700
